MapMan bin: Coenzyme metabolism > tetrapyrrol biosynthesis > protoporphyrin IX formation
Species: Dioscorea dumetorum
Database: MapMan bin assignment (PLAZA 5.0)
Identifier: 7.12.4
Parent bin: Coenzyme metabolism > tetrapyrrol biosynthesis
Child terms with annotated genes: Coenzyme metabolism > tetrapyrrol biosynthesis > protoporphyrin IX formation > uroporphyrinogen III decarboxylase (3); Coenzyme metabolism > tetrapyrrol biosynthesis > protoporphyrin IX formation > coproporphyrinogen III oxidase activities (3); Coenzyme metabolism > tetrapyrrol biosynthesis > protoporphyrin IX formation > protoporphyrinogen IX oxidase (1)

Coenzyme metabolism > tetrapyrrol biosynthesis > protoporphyrin IX formation > uroporphyrinogen III decarboxylase (3):
DDU556G1259, DDU779G0010, DDU059G0009

Coenzyme metabolism > tetrapyrrol biosynthesis > protoporphyrin IX formation > coproporphyrinogen III oxidase activities (3):
- DDU256G0214
- DDU739G0285
- DDU009G0083

Coenzyme metabolism > tetrapyrrol biosynthesis > protoporphyrin IX formation > protoporphyrinogen IX oxidase (1):
DDU526G0110
